Organism: Pisum sativum
Source: MapMan bin assignment (PLAZA 5.0)

Genes assigned to this bin (2):
- Psat0s4722g0080
- Psat5g075760

MapMan bin: Protein translocation > nucleus > nucleocytoplasmic transport > cargo receptor activities > import karyopherin (IMB1)
Identifier: 23.5.1.2.2
Parent bin: Protein translocation > nucleus > nucleocytoplasmic transport > cargo receptor activities
